MapMan bin: Solute transport > carrier-mediated transport > ZIP family
Species: Oryza brachyantha
Database: MapMan bin assignment (PLAZA 5.0)
Identifier: 24.2.11
Parent bin: Solute transport > carrier-mediated transport
Child terms with annotated genes: Solute transport > carrier-mediated transport > ZIP family > metal cation transporter (ZIP) (11); Solute transport > carrier-mediated transport > ZIP family > metal cation transporter (ZIP13) (1); Solute transport > carrier-mediated transport > ZIP family > metal cation transporter (IAR) (1); Solute transport > carrier-mediated transport > ZIP family > metal cation transporter (ZTP) (2)

Solute transport > carrier-mediated transport > ZIP family > metal cation transporter (ZIP) (11):
LOC102711874, OB05G15820, OB03G36250, OB05G27490, LOC102720502, OB06G26430, LOC102703711, OB07G15940, LOC102721079, LOC102722670, LOC102705121

Solute transport > carrier-mediated transport > ZIP family > metal cation transporter (ZIP13) (1):
- LOC102709176 (putative zinc transporter At3g08650)

Solute transport > carrier-mediated transport > ZIP family > metal cation transporter (IAR) (1):
- OB08G24750

Solute transport > carrier-mediated transport > ZIP family > metal cation transporter (ZTP) (2):
- LOC102703884 (zinc transporter ZTP29-like)
- OB02G16600
